Folate Metabolism in Rhodonellum psychrophilum GCM71 DSM 17998
Subsystem of EMBL GEMs Rhodonellum psychrophilum GCM71 DSM 17998, a genome-scale metabolic model of Rhodonellum psychrophilum GCM71 DSM 17998. It holds 14 reactions and 11 genes.
The model file names no subsystems; reactions are grouped by the subsystem or pathway that their identifiers have in BiGG, VMH, KEGG or MetaCyc, so a group may be only a fragment of its pathway.

1. Alkaline phosphatase  Dihydroneopterin (AKP1), EC 3.1.3.1
   2-Amino-4-hydroxy-6-(erythro-1,2,3-trihydroxypropyl)dihydropteridine triphosphate + 3 H2O => Dihydroneopterin + 2 H+ + 3 Phosphate  (cytosol)
   Genes: WP_019599763.1

2. Glycolaldehyde dehydrogenase (GCALDD), EC 1.2.1.21
   Glycolaldehyde + H2O + NAD+ => Glycolate + 2 H+ + NADH  (cytosol)
   Genes: WP_019596530.1 or WP_026333502.1

3. 2-amino-4-hydroxy-6-hydroxymethyldihydropteridine diphosphokinase (HPPK)
   ATP + 2 Amino 4 hydroxy 6 hydroxymethyl 7 8 dihydropteridine => AMP + H+ + 2 Amino 4 hydroxy 6 hydroxymethyl 7 8 dihydropteridine diphosphate  (cytosol)
   Genes: WP_019600669.1

4. Dihydropteroate synthase (FOLD3), EC 2.5.1.15
   4-Aminobenzoate + 2 Amino 4 hydroxy 6 hydroxymethyl 7 8 dihydropteridine diphosphate => Dihydropteroate + Diphosphate  (cytosol)
   Genes: WP_019599190.1

5. Methylenetetrahydrofolate dehydrogenase (NADP) (MTHFD), EC 1.5.1.5
   5,10-Methylenetetrahydrofolate + NADP+ <=> 5,10-Methenyltetrahydrofolate + NADPH  (cytosol)
   Genes: WP_019597958.1

6. Methenyltetrahydrofolate cyclohydrolase (MTHFC), EC 3.5.4.9
   H2O + 5,10-Methenyltetrahydrofolate <=> 10-Formyltetrahydrofolate + H+  (cytosol)
   Genes: WP_019597958.1

7. Formyltetrahydrofolate deformylase (FTHFD), EC 3.5.1.10
   10-Formyltetrahydrofolate + H2O => Formate + H+ + 5,6,7,8-Tetrahydrofolate  (cytosol)
   Genes: WP_019596013.1

8. Formate-tetrahydrofolate ligase (FTHFLi), EC 6.3.4.3
   ATP + Formate + 5,6,7,8-Tetrahydrofolate => 10-Formyltetrahydrofolate + ADP + Phosphate  (cytosol)
   Genes: WP_019597958.1

9. Tetrahydrofolate aminomethyltransferase (THFAT), EC 2.1.2.10
   H2O + 5,10-Methenyltetrahydrofolate => 5-Formyltetrahydrofolate + H+  (cytosol)
   Genes: WP_019595794.1

10. Aminomethyltransferase (FOMETRi), EC 2.1.2.10
   5-Formyltetrahydrofolate + H+ => H2O + 5,10-Methenyltetrahydrofolate  (cytosol)
   Genes: WP_019596674.1

11. 5 formethyltetrahydrofolate cyclo ligase (FTHFCL), EC 6.3.3.2
   5-Formyltetrahydrofolate + ATP => ADP + 5,10-Methenyltetrahydrofolate + Phosphate  (cytosol)
   Genes: WP_019596674.1

12. 5 10 methylenetetrahydrofolatereductase  NADPH (MTHFR3), EC 1.5.1.20
   2 H+ + 5,10-Methylenetetrahydrofolate + NADPH => 5-Methyltetrahydrofolate + NADP+  (cytosol)
   Genes: WP_019597065.1

13. Dihydrofolate reductase (DHFOR2)
   7,8-Dihydrofolate + NADP+ <=> NADPH + Folate  (cytosol)
   Genes: WP_026333540.1

14. Folate reductase (FOLR2), EC 1.5.1.3
   NADPH + Folate => 7,8-Dihydrofolate + NADP+  (cytosol)